Glutathione biosynthesis in Xenorhabdus ishibashii

Class: Sulfur metabolism. Proteins placed by automatic annotation (unreviewed entries).

Sub-pathway: glutathione from L-cysteine and L-glutamate
Step 1 of 2: glutamate--cysteine ligase (EC 6.3.2.2). Genes: gshA (Xish_02673, A0A2D0KJ16)
  L-cysteine + L-glutamate + ATP = gamma-L-glutamyl-L-cysteine + ADP + phosphate + H(+) [RHEA:13285]
Step 2 of 2: glutathione synthase (EC 6.3.2.3). Genes: gshB (Xish_02618, A0A2D0KIW2)
  gamma-L-glutamyl-L-cysteine + glycine + ATP = glutathione + ADP + phosphate + H(+) [RHEA:13557]
